MapMan bin: Lipid metabolism > lipid transport
Species: Galdieria sulphuraria
Database: MapMan bin assignment (Mercator4 X4, Ensembl Plants 39)
Identifier: 5.8
Parent bin: Lipid metabolism
Child terms with annotated genes: Lipid metabolism > lipid transport > FAX fatty acid export protein (2); Lipid metabolism > lipid transport > phospholipid transverse translocation (5)

Lipid metabolism > lipid transport > FAX fatty acid export protein (2):
Gasu_17320 Gasu_29760

Lipid metabolism > lipid transport > phospholipid transverse translocation (5):
- Gasu_14370 (uncharacterized protein)
- Gasu_01110 (phospholipid-translocating P-type ATPase)
- Gasu_07720 (phospholipid-translocating P-type ATPase)
- Gasu_11590 (phospholipid scramblase-like protein)
- Gasu_20180 (phospholipid-translocating P-type ATPase)
